Thiamine diphosphate biosynthesis in Lacticaseibacillus nasuensis JCM 17158

Class: Cofactor biosynthesis. Proteins placed by automatic annotation (unreviewed entries).

Member: tRNA uracil 4-sulfurtransferase (EC 2.8.1.4). Genes: thiI (FD02_GL000762, A0A0R1K4I3)
  [ThiI sulfur-carrier protein]-S-sulfanyl-L-cysteine + a uridine in tRNA + 2 reduced [2Fe-2S]-[ferredoxin] + ATP + H(+) = [ThiI sulfur-carrier protein]-L-cysteine + a 4-thiouridine in tRNA + 2 oxidized [2Fe-2S]-[ferredoxin] + AMP + diphosphate [RHEA:24176]
  [ThiS sulfur-carrier protein]-C-terminal Gly-Gly-AMP + S-sulfanyl-L-cysteinyl-[cysteine desulfurase] + AH2 = [ThiS sulfur-carrier protein]-C-terminal-Gly-aminoethanethioate + L-cysteinyl-[cysteine desulfurase] + A + AMP + 2 H(+) [RHEA:43340]
